Pentose phosphate pathway in Polynucleobacter arcticus

Class: Carbohydrate degradation. Proteins placed by automatic annotation (unreviewed entries).

Sub-pathway: D-ribose 5-phosphate from D-ribulose 5-phosphate (non-oxidative stage)
Step 1 of 1: ribose-5-phosphate isomerase (EC 5.3.1.6). Genes: rpiA (DN92_06275, A0A6M9PD61)
  aldehydo-D-ribose 5-phosphate = D-ribulose 5-phosphate [RHEA:14657]

Sub-pathway: D-glyceraldehyde 3-phosphate and beta-D-fructose 6-phosphate from D-ribose 5-phosphate and D-xylulose 5-phosphate (non-oxidative stage)
Step 2 of 3: transaldolase (EC 2.2.1.2). Genes: tal (DN92_06280, A0A6M9PJT6)
  D-sedoheptulose 7-phosphate + D-glyceraldehyde 3-phosphate = D-erythrose 4-phosphate + beta-D-fructose 6-phosphate [RHEA:17053]
